Organism: Paraburkholderia sartisoli. Proteins placed by automatic annotation (unreviewed entries).

Sub-pathway: 7,8-dihydroneopterin triphosphate from GTP
Step 1 of 1: GTP cyclohydrolase I (EC 3.5.4.16). Genes: folE2 (SAMN05192564_108140, A0A1H4HEK8), folE (SAMN05192564_11364, A0A1H4HRT0)
  GTP + H2O = 7,8-dihydroneopterin 3'-triphosphate + formate + H(+) [RHEA:17473]

Pathway: 7,8-dihydroneopterin triphosphate biosynthesis (cofactor biosynthesis) in Paraburkholderia sartisoli.
